Citric acid cycle in Brevundimonas subvibrioides ATCC 15264
Subsystem of AGORA2 Brevundimonas subvibrioides ATCC 15264, a genome-scale metabolic model of Brevundimonas subvibrioides ATCC 15264, version 2.01. It holds 19 reactions and 14 genes.

1. succinate dehyrdogenase, EC 1.3.99.1
   FADH2 + Ubiquinone-8 <-> FAD + Ubiquinol-8  (cytosol)
   Genes: (BRESU_RS02185 and BRESU_RS02180) or BRESU_RS02195 or BRESU_RS02190

2. 3-Carboxy-1-hydroxypropyl-ThPP:lipoamide, EC 1.2.4.2
   3-Carboxy-1-hydroxypropyl-ThPP + lipoamide <-> S-Succinyldihydrolipoamide + Thiamine diphosphate  (cytosol)
   Genes: BRESU_RS02340

3. 2-oxoglutarate dehydrogenase, EC 1.2.4.2
   2-Oxoglutarate + H+ + Thiamine diphosphate -> 3-Carboxy-1-hydroxypropyl-ThPP + CO2  (cytosol)
   Genes: BRESU_RS02340

4. Aconitase, EC 4.2.1.3
   Citrate <-> Isocitrate  (cytosol)

5. aconitase (half-reaction B, Isocitrate hydro-lyase), EC 4.2.1.3
   cis-Aconitate + H2O <-> Isocitrate  (cytosol)
   Genes: unknown gene and BRESU_RS03305

6. Isocitrate Dehydrogenase (NADP), EC 1.1.1.42
   Isocitrate + NADP+ -> 2-Oxoglutarate + CO2 + NADPH  (cytosol)

7. Isocitrate lyase, EC 4.1.3.1
   Isocitrate -> glyoxylate + Succinate  (cytosol)
   Genes: BRESU_RS08380

8. succinate dehydrogenase, EC 1.3.5.2
   FAD + Succinate <-> FADH2 + Fumarate  (cytosol)
   Genes: BRESU_RS02195 or BRESU_RS02190 or (BRESU_RS02180 and BRESU_RS02185 and unknown gene)

9. fumarate reductase, EC 1.3.99.1
   Fumarate + Menaquinol 8 -> Menaquinone 8 + Succinate  (cytosol)
   Genes: BRESU_RS02185 or (unknown gene and BRESU_RS02190 and unknown genes and BRESU_RS02195 and unknown gene) or (BRESU_RS02180 and BRESU_RS02185)

10. succinate dehydrogenase (irreversible), EC 1.3.5.2
   Ubiquinone-8 + Succinate -> Fumarate + Ubiquinol-8  (cytosol)
   Genes: BRESU_RS02185 or (unknown gene and BRESU_RS02190 and unknown gene and BRESU_RS02195 and unknown genes or (BRESU_RS02180 and BRESU_RS02185)

11. fumarate reductase, EC 1.3.99.1
   2-Demethylmenaquinol 8 + Fumarate -> 2-Demethylmenaquinone 8 + Succinate  (cytosol)
   Genes: BRESU_RS02185 or (BRESU_RS02190 and unknown genes and BRESU_RS02195 and unknown genes or (BRESU_RS02180 and BRESU_RS02185)

12. succinyl-CoA synthetase (ADP-forming), EC 6.2.1.5
   ATP + CoA + Succinate <-> ADP + phosphate + Succinyl-CoA  (cytosol)
   Genes: BRESU_RS02350 and BRESU_RS02345

13. succinyl-CoA:enzyme N6-(dihydrolipoyl)lysine S-succinyltransferase, irreversible
   dihydrolipoamide + Succinyl-CoA -> S-Succinyldihydrolipoamide + CoA  (cytosol)
   Genes: BRESU_RS02335

14. fumarate reductase, EC 1.3.99.1
   Fumarate + Ubiquinol-8 -> Ubiquinone-8 + Succinate  (cytosol)

15. Fumarase, EC 4.2.1.2
   Fumarate + H2O <-> L-malate  (cytosol)
   Genes: BRESU_RS10685

16. Malate Dehydrogenase, EC 1.1.1.299, 1.1.1.37
   L-malate + NAD+ <-> H+ + NADH + Oxaloacetate  (cytosol)
   Genes: BRESU_RS02215

17. citrate synthase, EC 2.3.3.1, 2.3.3.16, 2.3.3.3
   Acetyl-CoA + H2O + Oxaloacetate -> Citrate + CoA + H+  (cytosol)

18. aconitase (half-reaction A, Citrate hydro-lyase), EC 4.2.1.3
   Citrate <-> cis-Aconitate + H2O  (cytosol)
   Genes: BRESU_RS03305 and unknown gene

19. Oxaloacetate synthase, reversible, EC 2.3.3.1, 2.3.3.3, 4.1.3.7
   Citrate + CoA + H+ <-> Acetyl-CoA + H2O + Oxaloacetate  (cytosol)
   Genes: BRESU_RS15690 or BRESU_RS10655